Ectoine biosynthesis in Actinocrispum wychmicini

Class: Amine and polyamine biosynthesis. Proteins placed by automatic annotation (unreviewed entries).

Sub-pathway: L-ectoine from L-aspartate 4-semialdehyde
Step 1 of 3: diaminobutyrate--2-oxoglutarate transaminase (EC 2.6.1.76). Genes: EV192_104396 (A0A4R2JI32)
  L-2,4-diaminobutanoate + 2-oxoglutarate = L-aspartate 4-semialdehyde + L-glutamate [RHEA:11160]
Step 3 of 3: ectoine synthase (EC 4.2.1.108). Genes: EV192_11125 (A0A4R2J306), EV192_103156 (A0A4R2JKQ4)
  (2S)-4-acetamido-2-aminobutanoate = L-ectoine + H2O [RHEA:17281]
